Peptidoglycan biosynthesis - Cellulomonas chengniuliangii
KEGG pathway cche00550
Organism: Cellulomonas chengniuliangii (Prokaryotes > Bacteria > Actinomycetota > Cellulomonas)
Derived from the reference map by orthology, which does not show that the pathway is active here.
Class: Metabolism > Glycan biosynthesis and metabolism

[Reactions]
UDP-N-acetyl-alpha-D-glucosamine => UDP-N-acetyl-3-(1-carboxyvinyl)-D-glucosamine. Phosphoenolpyruvate + UDP-N-acetyl-alpha-D-glucosamine <=> UDP-N-acetyl-3-(1-carboxyvinyl)-D-glucosamine + Orthophosphate (R00660, EC 2.5.1.7). Catalysed by UDP-N-acetylglucosamine 1-carboxyvinyltransferase: murA (NP064_05450), NP064_13355.
UDP-N-acetyl-3-(1-carboxyvinyl)-D-glucosamine => UDP-N-acetylmuramate. UDP-N-acetylmuramate + NAD+ <=> UDP-N-acetyl-3-(1-carboxyvinyl)-D-glucosamine + NADH + H+ (R03191, EC 1.3.1.98). Catalysed by UDP-N-acetylmuramate dehydrogenase: NP064_13795.
UDP-N-acetylmuramate => UDP-N-acetylmuramoyl-L-alanine. ATP + UDP-N-acetylmuramate + L-Alanine <=> ADP + Orthophosphate + UDP-N-acetylmuramoyl-L-alanine (R03193, EC 6.3.2.8). Catalysed by UDP-N-acetylmuramate--alanine ligase: murC (NP064_09775).
UDP-N-acetylmuramoyl-L-alanine => UDP-N-acetylmuramoyl-L-alanyl-D-glutamate. ATP + UDP-N-acetylmuramoyl-L-alanine + D-Glutamate <=> ADP + Orthophosphate + UDP-N-acetylmuramoyl-L-alanyl-D-glutamate (R02783, EC 6.3.2.9). Catalysed by UDP-N-acetylmuramoylalanine--D-glutamate ligase: murD (NP064_09790).
UDP-N-acetylmuramoyl-L-alanyl-gamma-D-glutamyl-L-lysine + D-Alanyl-D-alanine => UDPMurNAc(oyl-L-Ala-D-gamma-Glu-L-Lys-D-Ala-D-Ala). ATP + UDP-N-acetylmuramoyl-L-alanyl-gamma-D-glutamyl-L-lysine + D-Alanyl-D-alanine <=> ADP + Orthophosphate + UDPMurNAc(oyl-L-Ala-D-gamma-Glu-L-Lys-D-Ala-D-Ala) (R04573, EC 6.3.2.10). Catalysed by UDP-N-acetylmuramoyl-tripeptide--D-alanyl-D-alanine ligase: NP064_09800.
UDPMurNAc(oyl-L-Ala-D-gamma-Glu-L-Lys-D-Ala-D-Ala) + di-trans,poly-cis-Undecaprenyl phosphate => MurAc(oyl-L-Ala-D-gamma-Glu-L-Lys-D-Ala-D-Ala)-diphospho-undecaprenol. UDPMurNAc(oyl-L-Ala-D-gamma-Glu-L-Lys-D-Ala-D-Ala) + di-trans,poly-cis-Undecaprenyl phosphate <=> UMP + MurAc(oyl-L-Ala-D-gamma-Glu-L-Lys-D-Ala-D-Ala)-diphospho-undecaprenol (R05629, EC 2.7.8.13). Catalysed by phospho-N-acetylmuramoyl-pentapeptide-transferase: mraY (NP064_09795).
UDP-N-acetylmuramoyl-L-alanyl-D-glutamate => UDP-N-acetylmuramoyl-L-alanyl-gamma-D-glutamyl-meso-2,6-diaminopimelate. ATP + UDP-N-acetylmuramoyl-L-alanyl-D-glutamate + meso-2,6-Diaminoheptanedioate <=> ADP + Orthophosphate + UDP-N-acetylmuramoyl-L-alanyl-gamma-D-glutamyl-meso-2,6-diaminopimelate (R02788, EC 6.3.2.13). Catalysed by UDP-N-acetylmuramoyl-L-alanyl-D-glutamate--2,6-diaminopimelate ligase: NP064_09805.
UDP-N-acetylmuramoyl-L-alanyl-gamma-D-glutamyl-meso-2,6-diaminopimelate + D-Alanyl-D-alanine => UDP-N-acetylmuramoyl-L-alanyl-D-glutamyl-6-carboxy-L-lysyl-D-alanyl-D-alanine. ATP + UDP-N-acetylmuramoyl-L-alanyl-gamma-D-glutamyl-meso-2,6-diaminopimelate + D-Alanyl-D-alanine <=> ADP + Orthophosphate + UDP-N-acetylmuramoyl-L-alanyl-D-glutamyl-6-carboxy-L-lysyl-D-alanyl-D-alanine (R04617, EC 6.3.2.10). Catalysed by UDP-N-acetylmuramoyl-tripeptide--D-alanyl-D-alanine ligase: NP064_09800.
UDP-N-acetylmuramoyl-L-alanyl-D-glutamyl-6-carboxy-L-lysyl-D-alanyl-D-alanine + di-trans,poly-cis-Undecaprenyl phosphate => Undecaprenyl-diphospho-N-acetylmuramoyl-L-alanyl-D-glutamyl-meso-2,6-diaminopimeloyl-D-alanyl-D-alanine. UDP-N-acetylmuramoyl-L-alanyl-D-glutamyl-6-carboxy-L-lysyl-D-alanyl-D-alanine + di-trans,poly-cis-Undecaprenyl phosphate <=> UMP + Undecaprenyl-diphospho-N-acetylmuramoyl-L-alanyl-D-glutamyl-meso-2,6-diaminopimeloyl-D-alanyl-D-alanine (R05630, EC 2.7.8.13). Catalysed by phospho-N-acetylmuramoyl-pentapeptide-transferase: mraY.
UDP-N-acetyl-3-(1-carboxyvinyl)-D-glucosamine => UDP-N-acetylmuramate. UDP-N-acetylmuramate + NADP+ <=> UDP-N-acetyl-3-(1-carboxyvinyl)-D-glucosamine + NADPH + H+ (R03192, EC 1.3.1.98). Catalysed by UDP-N-acetylmuramate dehydrogenase: NP064_13795.
D-Alanine <=> D-Alanyl-D-alanine. ATP + 2 D-Alanine <=> ADP + Orthophosphate + D-Alanyl-D-alanine (R01150, EC 6.3.2.4). Catalysed by D-alanine-D-alanine ligase: NP064_05480, NP064_16570.
trans,trans-Farnesyl diphosphate => di-trans,poly-cis-Undecaprenyl diphosphate. trans,trans-Farnesyl diphosphate + 8 Isopentenyl diphosphate <=> di-trans,poly-cis-Undecaprenyl diphosphate + 8 Diphosphate (R06447, EC 2.5.1.31). Catalysed by undecaprenyl diphosphate synthase: NP064_06020.
di-trans,poly-cis-Undecaprenyl diphosphate => di-trans,poly-cis-Undecaprenyl phosphate. di-trans,poly-cis-Undecaprenyl diphosphate + H2O <=> di-trans,poly-cis-Undecaprenyl phosphate + Orthophosphate (R05627, EC 3.6.1.27). Catalysed by undecaprenyl-diphosphatase: NP064_06630.

[Other genes on the map]
NP064_00125: FtsW/RodA/SpoVE family cell cycle protein [K03588; EC 2.4.99.28]
ftsW (NP064_09785): putative lipid II flippase FtsW [K03588; EC 2.4.99.28]
NP064_09810: penicillin-binding protein 2 [K03587; EC 3.4.16.4]
NP064_00120: penicillin-binding transpeptidase domain-containing protein [K05364]
dacB (NP064_02650): D-alanyl-D-alanine carboxypeptidase/D-alanyl-D-alanine-endopeptidase [K07259; EC 3.4.16.4, 3.4.21.-]
NP064_14120: D-alanyl-D-alanine carboxypeptidase family protein [K07260; EC 3.4.17.14]
